Protein export - Shewanella spartinae
KEGG pathway sspa03060
Organism: Shewanella spartinae (Prokaryotes > Bacteria > other Gammaproteobacteria > Shewanella)
Genes are placed on KEGG's reference pathway by orthology. The organism may not use every step.
Class: Genetic Information Processing > Folding, sorting and degradation

The protein export is the active transport of proteins from the cytoplasm to the exterior of the cell, or to the periplasmic compartment in Gram-negative bacteria. The sec dependent pathway is the general protein export system that transports newly synthesized proteins into or across the cell membrane. The translocation channel is formed from a conserved trimeric membrane protein complex, called the Sec61/SecY complex. The twin-arginine translocation (Tat) pathway is another protein transport system that transports folded proteins in bacteria, archaea, and chloroplasts. Many Tat systems comprise three functionally different membrane proteins, TatA, TatB, and TatC, but TatA and TatE seem to have overlapping functions, with TatA having by far the more important role.

## Genes
- secY (K0I31_00930): preprotein translocase subunit SecY [K03076]
- secE (K0I31_00765): preprotein translocase subunit SecE [K03073]
- secG (K0I31_14745): preprotein translocase subunit SecG [K03075]
- secD (K0I31_12175): protein translocase subunit SecD [K03072]
- secF (K0I31_12170): protein translocase subunit SecF [K03074]
- yajC (K0I31_12180): preprotein translocase subunit YajC [K03210]
- yidC (K0I31_20065): membrane protein insertase YidC [K03217]
- secA (K0I31_17860): preprotein translocase subunit SecA [K03070; EC 7.4.2.8]
- secB (K0I31_19850): protein-export chaperone SecB [K03071]
- ffh (K0I31_05355): signal recognition particle protein [K03106; EC 3.6.5.4]
- ffs (K0I31_12970): signal recognition particle sRNA small type [K01983]
- ftsY (K0I31_18735): signal recognition particle-docking protein FtsY [K03110]
- tatA (K0I31_17465): Sec-independent protein translocase subunit TatA [K03116]
- tatB (K0I31_17470): Sec-independent protein translocase protein TatB [K03117]
- tatC (K0I31_17475): twin-arginine translocase subunit TatC [K03118]
- lepB (K0I31_01845): signal peptidase I [K03100; EC 3.4.21.89]
- lepB (K0I31_05310): signal peptidase I [K03100; EC 3.4.21.89]
- lspA (K0I31_05545): signal peptidase II [K03101; EC 3.4.23.36]
